One subsystem of Pgriseofulvum (Penicillium-GEMs), a genome-scale metabolic model of Penicillium griseofulvum: 3 reactions and 3 genes.
The model file names no subsystems; reactions are grouped by the subsystem or pathway that their identifiers have in BiGG, VMH, KEGG or MetaCyc, so a group may be only a fragment of its pathway.

1. no name ENZRXN-13592
   2-oxoglutarate + L-alanine <=> L-glutamate + pyruvate  (CCO-CYTOSOL)
   Genes: KXG48191.1

2. no name ENZRXN-13519
   L-glutamate + NAD+ + H2O <=> NADH + H+ + ammonium + 2-oxoglutarate  (CCO-CYTOSOL)
   Genes: KXG51009.1

3. no name ENZRXN-261
   H+ + NADH + pyruvate => (R)-lactate + NAD+  (CCO-CYTOSOL)
   Genes: KXG49189.1

Subsystem: L-alanine degradation II (to D-lactate)